Sulfur metabolism in unclassified Intestinibacter (metagenomic species pangenome msp_0860)
Subsystem of Gut microbiome atlas model msp_0860, a genome-scale metabolic model of unclassified Intestinibacter (metagenomic species pangenome msp_0860). It holds 4 reactions.
The model file names no subsystems; reactions are grouped by the subsystem or pathway that their identifiers have in BiGG, VMH, KEGG or MetaCyc, so a group may be only a fragment of its pathway.

reaction | equation | compartment | EC | gene rule | PMID
rxn00360: 3'-Phospho-5'-adenylyl sulfate 3'(2')-phosphohydrolase | H2O + 3-phosphoadenylylsulfate → Phosphate + H+ + APS | cytosol | 3.1.3.7 | - | -
rxn00565: Sulfur:oxygen oxidoreductase | H2O + O2 + S → H+ + Sulfite | cytosol | 1.13.11.18 | - | -
rxn00383: Sulfite:oxygen oxidoreductase | H2O + O2 + Sulfite → H2O2 + Sulfate + H+ | cytosol | 1.8.3.1 | - | -
rxn00623: hydrogen-sulfide:NADP+ oxidoreductase | 3 NADPH + 4 H+ + Sulfite → 3 H2O + 3 NADP + H2S | cytosol | 1.8.1.2, 1.8.2.2 | - | -